L-leucine biosynthesis in Agromyces aureus

Class: Amino-acid biosynthesis. Proteins placed by automatic annotation (unreviewed entries).

Sub-pathway: L-leucine from 3-methyl-2-oxobutanoate
Step 1 of 4: 2-isopropylmalate synthase (EC 2.3.3.13). Genes: leuA (ATC03_11285, A0A191WGB7)
  3-methyl-2-oxobutanoate + acetyl-CoA + H2O = (2S)-2-isopropylmalate + CoA + H(+) [RHEA:21524]
Step 2 of 4: 3-isopropylmalate dehydratase (EC 4.2.1.33). Genes: leuC (ATC03_08245, A0A191WET3), leuD (ATC03_08250, A0A191WEU5)
  (2R,3S)-3-isopropylmalate = (2S)-2-isopropylmalate [RHEA:32287]
Step 3 of 4: 3-isopropylmalate dehydrogenase (EC 1.1.1.85). Genes: leuB (ATC03_08115, A0A191WER2)
  (2R,3S)-3-isopropylmalate + NAD(+) = 4-methyl-2-oxopentanoate + CO2 + NADH [RHEA:32271]
Step 4 of 4: branched-chain-amino-acid transaminase (EC 2.6.1.42). Genes: ATC03_08120 (A0A191WES5)
  L-leucine + 2-oxoglutarate = 4-methyl-2-oxopentanoate + L-glutamate [RHEA:18321]
  L-valine + 2-oxoglutarate = 3-methyl-2-oxobutanoate + L-glutamate [RHEA:24813]
  L-isoleucine + 2-oxoglutarate = (S)-3-methyl-2-oxopentanoate + L-glutamate [RHEA:24801]
